A KEGG organism pathway
Organism: Desulfomonile tiedjei (Prokaryotes > Bacteria > Thermodesulfobacteriota > Desulfomonile)
The steps and any description are KEGG's general ones. This genome's genes are matched to them by orthology.

## Reactions
  UDP-N-acetyl-alpha-D-glucosamine => UDP-N-acetyl-3-(1-carboxyvinyl)-D-glucosamine. Phosphoenolpyruvate + UDP-N-acetyl-alpha-D-glucosamine <=> UDP-N-acetyl-3-(1-carboxyvinyl)-D-glucosamine + Orthophosphate (R00660, EC 2.5.1.7). Catalysed by UDP-N-acetylglucosamine 1-carboxyvinyltransferase: Desti_0385.
  UDP-N-acetyl-3-(1-carboxyvinyl)-D-glucosamine => UDP-N-acetylmuramate. UDP-N-acetylmuramate + NAD+ <=> UDP-N-acetyl-3-(1-carboxyvinyl)-D-glucosamine + NADH + H+ (R03191, EC 1.3.1.98). Catalysed by UDP-N-acetylmuramate dehydrogenase: Desti_4711.
  UDP-N-acetylmuramate => UDP-N-acetylmuramoyl-L-alanine. ATP + UDP-N-acetylmuramate + L-Alanine <=> ADP + Orthophosphate + UDP-N-acetylmuramoyl-L-alanine (R03193, EC 6.3.2.8). Catalysed by UDP-N-acetylmuramate--alanine ligase: Desti_4710.
  UDP-N-acetylmuramoyl-L-alanine => UDP-N-acetylmuramoyl-L-alanyl-D-glutamate. ATP + UDP-N-acetylmuramoyl-L-alanine + D-Glutamate <=> ADP + Orthophosphate + UDP-N-acetylmuramoyl-L-alanyl-D-glutamate (R02783, EC 6.3.2.9). Catalysed by UDP-N-acetylmuramoylalanine--D-glutamate ligase: Desti_3853.
  UDP-N-acetylmuramoyl-L-alanyl-gamma-D-glutamyl-L-lysine + D-Alanyl-D-alanine => UDPMurNAc(oyl-L-Ala-D-gamma-Glu-L-Lys-D-Ala-D-Ala). ATP + UDP-N-acetylmuramoyl-L-alanyl-gamma-D-glutamyl-L-lysine + D-Alanyl-D-alanine <=> ADP + Orthophosphate + UDPMurNAc(oyl-L-Ala-D-gamma-Glu-L-Lys-D-Ala-D-Ala) (R04573, EC 6.3.2.10). Catalysed by Alr-MurF fusion protein: Desti_1700; UDP-N-acetylmuramoyl-tripeptide--D-alanyl-D-alanine ligase: Desti_4705.
  UDPMurNAc(oyl-L-Ala-D-gamma-Glu-L-Lys-D-Ala-D-Ala) + di-trans,poly-cis-Undecaprenyl phosphate => MurAc(oyl-L-Ala-D-gamma-Glu-L-Lys-D-Ala-D-Ala)-diphospho-undecaprenol. UDPMurNAc(oyl-L-Ala-D-gamma-Glu-L-Lys-D-Ala-D-Ala) + di-trans,poly-cis-Undecaprenyl phosphate <=> UMP + MurAc(oyl-L-Ala-D-gamma-Glu-L-Lys-D-Ala-D-Ala)-diphospho-undecaprenol (R05629, EC 2.7.8.13). Catalysed by phospho-N-acetylmuramoyl-pentapeptide-transferase: Desti_4706.
  MurAc(oyl-L-Ala-D-gamma-Glu-L-Lys-D-Ala-D-Ala)-diphospho-undecaprenol => Undecaprenyl-diphospho-N-acetylmuramoyl-(N-acetylglucosamine)-L-alanyl-gamma-D-glutamyl-L-lysyl-D-alanyl-D-alanine. MurAc(oyl-L-Ala-D-gamma-Glu-L-Lys-D-Ala-D-Ala)-diphospho-undecaprenol + UDP-N-acetyl-alpha-D-glucosamine <=> Undecaprenyl-diphospho-N-acetylmuramoyl-(N-acetylglucosamine)-L-alanyl-gamma-D-glutamyl-L-lysyl-D-alanyl-D-alanine + UDP (R05662, EC 2.4.1.227). Catalysed by UDP-N-acetylglucosamine--N-acetylmuramyl-(pentapeptide) pyrophosphoryl-undecaprenol N-acetylglucosamine transferase: Desti_4709.
  UDP-N-acetylmuramoyl-L-alanyl-D-glutamate => UDP-N-acetylmuramoyl-L-alanyl-gamma-D-glutamyl-meso-2,6-diaminopimelate. ATP + UDP-N-acetylmuramoyl-L-alanyl-D-glutamate + meso-2,6-Diaminoheptanedioate <=> ADP + Orthophosphate + UDP-N-acetylmuramoyl-L-alanyl-gamma-D-glutamyl-meso-2,6-diaminopimelate (R02788, EC 6.3.2.13). Catalysed by UDP-N-acetylmuramoyl-L-alanyl-D-glutamate--2,6-diaminopimelate ligase: Desti_4704.
  UDP-N-acetylmuramoyl-L-alanyl-gamma-D-glutamyl-meso-2,6-diaminopimelate + D-Alanyl-D-alanine => UDP-N-acetylmuramoyl-L-alanyl-D-glutamyl-6-carboxy-L-lysyl-D-alanyl-D-alanine. ATP + UDP-N-acetylmuramoyl-L-alanyl-gamma-D-glutamyl-meso-2,6-diaminopimelate + D-Alanyl-D-alanine <=> ADP + Orthophosphate + UDP-N-acetylmuramoyl-L-alanyl-D-glutamyl-6-carboxy-L-lysyl-D-alanyl-D-alanine (R04617, EC 6.3.2.10). Catalysed by Alr-MurF fusion protein: Desti_1700; UDP-N-acetylmuramoyl-tripeptide--D-alanyl-D-alanine ligase: Desti_4705.
  UDP-N-acetylmuramoyl-L-alanyl-D-glutamyl-6-carboxy-L-lysyl-D-alanyl-D-alanine + di-trans,poly-cis-Undecaprenyl phosphate => Undecaprenyl-diphospho-N-acetylmuramoyl-L-alanyl-D-glutamyl-meso-2,6-diaminopimeloyl-D-alanyl-D-alanine. UDP-N-acetylmuramoyl-L-alanyl-D-glutamyl-6-carboxy-L-lysyl-D-alanyl-D-alanine + di-trans,poly-cis-Undecaprenyl phosphate <=> UMP + Undecaprenyl-diphospho-N-acetylmuramoyl-L-alanyl-D-glutamyl-meso-2,6-diaminopimeloyl-D-alanyl-D-alanine (R05630, EC 2.7.8.13). Catalysed by phospho-N-acetylmuramoyl-pentapeptide-transferase: Desti_4706.
  Undecaprenyl-diphospho-N-acetylmuramoyl-L-alanyl-D-glutamyl-meso-2,6-diaminopimeloyl-D-alanyl-D-alanine => Undecaprenyl-diphospho-N-acetylmuramoyl-(N-acetylglucosamine)-L-alanyl-D-glutamyl-meso-2,6-diaminopimeloyl-D-alanyl-D-alanine. Undecaprenyl-diphospho-N-acetylmuramoyl-L-alanyl-D-glutamyl-meso-2,6-diaminopimeloyl-D-alanyl-D-alanine + UDP-N-acetyl-alpha-D-glucosamine <=> Undecaprenyl-diphospho-N-acetylmuramoyl-(N-acetylglucosamine)-L-alanyl-D-glutamyl-meso-2,6-diaminopimeloyl-D-alanyl-D-alanine + UDP (R05032, EC 2.4.1.227). Catalysed by UDP-N-acetylglucosamine--N-acetylmuramyl-(pentapeptide) pyrophosphoryl-undecaprenol N-acetylglucosamine transferase: Desti_4709.
  UDP-N-acetyl-3-(1-carboxyvinyl)-D-glucosamine => UDP-N-acetylmuramate. UDP-N-acetylmuramate + NADP+ <=> UDP-N-acetyl-3-(1-carboxyvinyl)-D-glucosamine + NADPH + H+ (R03192, EC 1.3.1.98). Catalysed by UDP-N-acetylmuramate dehydrogenase: Desti_4711.
  D-Alanine <=> D-Alanyl-D-alanine. ATP + 2 D-Alanine <=> ADP + Orthophosphate + D-Alanyl-D-alanine (R01150, EC 6.3.2.4). Catalysed by D-alanine-D-alanine ligase: Desti_1485.
  trans,trans-Farnesyl diphosphate => di-trans,poly-cis-Undecaprenyl diphosphate. trans,trans-Farnesyl diphosphate + 8 Isopentenyl diphosphate <=> di-trans,poly-cis-Undecaprenyl diphosphate + 8 Diphosphate (R06447, EC 2.5.1.31). Catalysed by undecaprenyl diphosphate synthase: Desti_3976.
  di-trans,poly-cis-Undecaprenyl diphosphate => di-trans,poly-cis-Undecaprenyl phosphate. di-trans,poly-cis-Undecaprenyl diphosphate + H2O <=> di-trans,poly-cis-Undecaprenyl phosphate + Orthophosphate (R05627, EC 3.6.1.27). Catalysed by undecaprenyl-diphosphatase: Desti_4461.

## Other genes on the map
  Desti_2328: penicillin-binding protein, 1A family [K05366; EC 2.4.99.28, 3.4.16.4]
  Desti_2724: penicillin-binding protein, 1A family [K05366; EC 2.4.99.28, 3.4.16.4]
  Desti_4979: penicillin-binding protein, 1A family [K05366; EC 2.4.99.28, 3.4.16.4]
  Desti_5104: penicillin-binding protein, 1A family [K05366; EC 2.4.99.28, 3.4.16.4]
  Desti_0158: membrane carboxypeptidase (penicillin-binding protein) [K05365; EC 2.4.99.28, 3.4.16.4]
  Desti_4183: membrane carboxypeptidase/penicillin-binding protein PbpC [K05367; EC 2.4.99.28]
  Desti_4708: cell division protein FtsW [K03588; EC 2.4.99.28]
  Desti_3713: cell elongation-specific peptidoglycan biosynthesis regulator RodA [K05837; EC 2.4.99.28]
  Desti_3714: peptidoglycan glycosyltransferase [K05515; EC 3.4.16.4]
  Desti_4703: cell division protein FtsI/penicillin-binding protein 2 [K03587; EC 3.4.16.4]
  Desti_1217: D-alanyl-D-alanine carboxypeptidase [K07258; EC 3.4.16.4]
  Desti_3842: D-alanyl-D-alanine carboxypeptidase, serine-type, PBP4 family [K07259; EC 3.4.16.4, 3.4.21.-]
  Desti_4429: penicillin-binding protein, beta-lactamase class [K21469; EC 3.4.16.4]

## Compounds on the reference map, across all species
UDP-N-acetyl-alpha-D-glucosamine; D-Alanine; trans,trans-Farnesyl diphosphate; UDP-N-acetylmuramoyl-L-alanyl-D-glutamate; D-Alanyl-D-alanine; UDP-N-acetylmuramate; UDP-N-acetylmuramoyl-L-alanine; di-trans,poly-cis-Undecaprenyl diphosphate; UDP-N-acetyl-3-(1-carboxyvinyl)-D-glucosamine; UDPMurNAc(oyl-L-Ala-D-gamma-Glu-L-Lys-D-Ala-D-Ala); MurAc(oyl-L-Ala-D-gamma-Glu-L-Lys-D-Ala-D-Ala)-diphospho-undecaprenol; UDP-N-acetylmuramoyl-L-alanyl-gamma-D-glutamyl-meso-2,6-diaminopimelate; UDP-N-acetylmuramoyl-L-alanyl-D-glutamyl-6-carboxy-L-lysyl-D-alanyl-D-alanine; UDP-N-acetylmuramoyl-L-alanyl-gamma-D-glutamyl-L-lysine; Undecaprenyl-diphospho-N-acetylmuramoyl-(N-acetylglucosamine)-L-alanyl-gamma-D-glutamyl-L-lysyl-D-alanyl-D-alanine; Undecaprenyl-diphospho-N-acetylmuramoyl-(N-acetylglucosamine)-L-alanyl-D-isoglutaminyl-L-lysyl-D-alanyl-D-alanine; Undecaprenyl-diphospho-N-acetylmuramoyl-(N-acetylglucosamine)-L-alanyl-D-isoglutaminyl-L-lysyl-(glycyl)5-D-alanyl-D-alanine; Crosslinked peptidoglycan; Undecaprenyl-diphospho-N-acetylmuramoyl-L-alanyl-D-glutamyl-meso-2,6-diaminopimeloyl-D-alanyl-D-alanine; Undecaprenyl-diphospho-N-acetylmuramoyl-(N-acetylglucosamine)-L-alanyl-D-glutamyl-meso-2,6-diaminopimeloyl-D-alanyl-D-alanine; Undecaprenyl-diphospho-N-acetylmuramoyl-(N-acetylglucosamine)-L-alanyl-D-isoglutaminyl-L-lysyl-(glycyl)-D-alanyl-D-alanine; Undecaprenyl-diphospho-N-acetylmuramoyl-(N-acetylglucosamine)-L-alanyl-D-isoglutaminyl-L-lysyl-(glycyl)3-D-alanyl-D-alanine; Undecaprenyl-diphospho-N-acetylmuramoyl-(N-acetylglucosamine)-L-alanyl-gamma-D-glutamyl-L-lysyl-(L-alanyl-L-alanyl)-D-alanyl-D-alanine; Undecaprenyl-diphospho-N-acetylmuramoyl-(N-acetylglucosamine)-L-alanyl-gamma-D-glutamyl-L-lysyl-(L-alanyl)-D-alanyl-D-alanine; di-trans,poly-cis-Undecaprenyl phosphate; di-trans,poly-cis-Undecaprenol; UDP-N-acetyl-alpha-D-muramoyl-L-alanyl-L-glutamate

Name of this pathway: Peptidoglycan biosynthesis - Desulfomonile tiedjei
KEGG pathway dti00550
Class: Metabolism > Glycan biosynthesis and metabolism

Peptidoglycan is a macromolecule made of long aminosugar strands cross-linked by short peptides. It forms the cell wall in bacteria surrounding the cytoplasmic membrane. The glycan strands are typically comprised of repeating N-acetylglucosamine (GlcNAc) and N-acetylmuramic acid (MurNAc) disaccharides. Each MurNAc is linked to a peptide of three to five amino acid residues. Disaccharide subunits are first assembled on the cytoplasmic side of the bacterial membrane on a polyisoprenoid anchor (lipid I and II). Polymerization of disaccharide subunits by transglycosylases and cross-linking of glycan strands by transpeptidases occur on the other side of the membrane. Bacterial cell wall biosynthesis inhibitors form a major class of antibiotics.

## Related pathways
  D-Amino acid metabolism; Amino sugar and nucleotide sugar metabolism; Terpenoid backbone biosynthesis
